gibberellin biosynthesis II (early C-3 hydroxylation)

Organism: Rosa multiflora
Source: RmultifloraCyc enzyme list, placed on PMN pathways by enzyme name (computationally predicted pathway/genome database)

Reactions in order:
1. gibberellin A12 + 2-oxoglutarate + dioxygen => gibberellin A14 + succinate + CO2 (EC 1.14.11; RXN-6544)
   no enzyme is linked to this step in the database
2. gibberellin A14 + dioxygen + 2-oxoglutarate => gibberellin A37 + CO2 + succinate (EC 1.14.11; RXN-7589)
   enzyme: (gibberellin-14), 2-oxoglutarate:oxygen oxidoreductase, encoded by RMU_SSC0000050.1_G000020, RMU_SSC0000050.1_G000026, RMU_SSC0000050.1_G000027
3. gibberellin A15 (open lactone form) + 2-oxoglutarate + dioxygen => gibberellin A37 + succinate + CO2 (EC 1.14.11; RXN-6522)
   no enzyme is linked to this step in the database
4. gibberellin A37 + 2-oxoglutarate + dioxygen => gibberellin A36 + succinate + CO2 + H2O (EC 1.14.11; RXN-7590)
   no enzyme is linked to this step in the database
   follows step 2
5. gibberellin A36 + dioxygen + 2-oxoglutarate + NADP+ => gibberellin A4 + succinate + 2 CO2 + NADPH (EC 1.14.11; RXN-7591)
   enzyme: (gibberellin-36), 2-oxoglutarate:oxygen oxidoreductase, encoded by RMU_SSC0000050.1_G000020, RMU_SSC0000050.1_G000026, RMU_SSC0000050.1_G000027

Genes (3): RMU_SSC0000050.1_G000020, RMU_SSC0000050.1_G000026, RMU_SSC0000050.1_G000027

Identifier: PWY-5036
Pathway class: Gibberellin biosynthesis
Linked pathways: gibberellin A15 (open lactone form) -> gibberellin biosynthesis I (non C-3, non C-13 hydroxylation); gibberellin A12 -> GA12 biosynthesis
Evidence in the reference record: experimental
References: PMID 2236013

Summary (from the reference record of this pathway):
General information: At the time of this review, 136 fully characterized gibberellins (starting with GA1 [PMID 5638147]) have been identified in more than a hundred vascular plant species, seven bacteria and seven fungi [PMID 11986764]. Of these gibberellins only a few have biological activity. Many of the GAs identified early in the history of the discovery of these hormones are the ones which possess the highest biological activity. These include GA1, GA3, GA4, GA5, GA6 and GA7. GA1 is the most active GA for stem elongation in Zea mays and Pisum sativum, while GA4 is the most active GA in Cucurbitaceae and in Arabidopsis thaliana. GA3 (gibberellic acid), on the other hand, has been identified in more than 40 plants and is the major GA in the fungus Gibberella fujikuroi. GA3 is used commercially to promote seed germination, stem elongation and fruit growth. In Lolium, GA5 and GA6 have been shown to enhance flowering, whilst GA1 and GA4 enhanced stem elongation [PMID 12475622]. Gibberellins are diterpenes which, in higher plants, are synthesized in the plastids from glyceraldehyde-3-phosphate and pyruvate via the isopentenyl diphosphate (IPP). They all have either 19 or 20 carbon units grouped into either four or five ring systems (see C20 skeleton and C19 skeleton, respectively). The fifth ring is a lactone ring. GAs containing a tetracyclic ent-gibberellane structure (C20 skeleton) are called C20-GAs, whereas GAs containing a pentacyclic 20-nor-ent-gibberellane structure (C19 skeleton) are called C19-GAs. C20-GAs do not usually have biological activity but can be metabolized to active C19-GAs (note that not all C19-GAs are bioactive). Gibberellins are believed to be synthesized in young tissues of the shoot and also the developing seed. It is uncertain whether young root tissues also produce gibberellins. There is also some evidence that leaves may be the source of some biosynthesis. Active gibberellins show many physiological effects, each depending on the type of gibberellin present as well as the species of plant. Some of the physiological processes stimulated by gibberellins are: i) stimulation of stem elongation by stimulating cell division and elongation, ii) stimulation of bolting/flowering in response to long days, iii) interruption of seed dormancy in plants requiring stratification or light to induce germination, iv) stimulation of enzyme production (α-amylases) in germinating cereal grains for mobilization of seed reserves, v) induction of maleness in dioecious flowers (sex expression), vi) parthenocarpic (seedless) fruit development, and vii) delay of senescence in leaves and citrus fruits. Certain commercial chemicals which are used to stunt growth do so in part because they block the synthesis of gibberellins. Some of these chemicals are phosphon D, amo-1618, cycocel, ancymidol and paclobutrazol (more inhibitors of GA biosynthesis can be found in ). During active growth, the plant will maintain gibberellin homeostasis by metabolizing most gibberellins by rapid hydroxylation to inactive conjugates. Active gibberellin A3 is degraded much slower which helps to explain the symptoms observed in the disease bakanae caused by the rice pathogen Gibberella fujikuroi. This pathogen produces large amounts of GA3 which it secretes. Inactive conjugates might be stored or translocated via the phloem and xylem before their release (activation) at the proper time and in the proper tissue. This pathway: GA12, the first true gibberellin is synthesized in plastids (see GA12 biosynthesis). It is then further oxidized in the cytosol to a wide range of gibberellins. Depending on the sequence of hydroxylation at the 3β- and 13-positions, parallel pathways branch from GA12 to the C19-GAs, the number and prevalence of these branch pathways varying from species to species. The presence of the early C3-hydroxylation branch pathway, a pathway originating from GA12 and leading to the hydroxylated C19 GA4 via formation of GA14 has been demonstrated in particular in the developing seedlings and endosperm of the pumpkin Cucurbita maxima [PMID 6126862, 9286114]. It was also shown that GA15 could be the subject of C3-hydroxylation, thereby linking the C-3 hydroxylation pathway to the gibberellin biosynthesis I (non C-3, non C-13 hydroxylation). Enzymes: The reactions of this pathway are catalyzed by 2-oxoglutarate-dependent dioxygenases. The first enzyme, gibberellin 3β-hydroxylase catalyzes the hydroxylation of the C-3 carbon of GA12 or GA15. These enzymes generally have broad spectrum of substrates and do not therefore specifically catalyze the early C-3 hydroxylation but also the 3β-hydroxylation reactions of late C-3 hydroxylation pathways. (Note: one pumpkin enzyme encoded by G-9087, however, was shown to specifically catalyze the late C-3 hydroxylation of GA9 to GA4). Gibberellin 20-oxidase, catalyzes the removal of C-20, thereby forming the C19-skeleton in GA4. This enzyme performs the sequential oxidation of C-20 to the alcohol and aldehyde, followed by the removal of the C atom through formation of the 4, 10-lactone ring. The alcohol intermediates (GA15 and GA37) must be in their open lactone form (free alcohol) to be catalyzed by the enzyme. Those gibberellins are however extracted from plants in their closed δ-lactone form (gibberellin A15 (closed lactone form) and gibberellin A37 (closed lactone form)) which is no longer oxidized by GA20-oxidases. Although it is not certain whether this form occurs naturally in planta or is an artifact of the extraction procedure, it is interesting to note that spinach cell-free extracts contain an enzyme able to catalyze the conversion of the δ-lactone form to some free alcohol forms.
